Organism: Elaphomyces granulatus. Proteins placed by automatic annotation (unreviewed entries).

Other members. Genes: Egran_06614 (A0A232LN77), Egran_06540 (A0A232LNF2), Egran_05422 (A0A232LRM2), Egran_05364 (A0A232LRS6), Egran_03982 (A0A232LVW6), Egran_03788 (A0A232LWB8), Egran_03819 (A0A232LWM2), Egran_04014 (A0A232LWP6), Egran_03642 (A0A232LWY6), Egran_03253 (A0A232LY30), Egran_02944 (A0A232LZP2), Egran_02425 (A0A232M0C6), Egran_02092 (A0A232M156), Egran_01713 (A0A232M2D0), Egran_00959 (A0A232M4D3), Egran_00960 (A0A232M4L3), Egran_00235 (A0A232M6T5), Egran_00192 (A0A232M7G4)

Pathway: glycosylphosphatidylinositol-anchor biosynthesis (glycolipid biosynthesis) in Elaphomyces granulatus.
